AGORA2 Lactobacillus versmoldensis DSM 14857 KCTC 3814, a genome-scale metabolic model of Lactobacillus versmoldensis DSM 14857 KCTC 3814: subsystems with one or two reactions
Reactions are grouped by the subsystem they have in other AGORA2 strains.

Benzoate degradation
- 2-Hydroxymuconate ⇌ 4-Oxalocrotonate in the cytoplasm. 4-oxalocrotonate tautomerase (EC 5.3.2.6), encoded by FC27_RS01035.
- 2-Carboxy-2,5-dihydro-5-oxofuran-2-acetate + H+ → 5-Oxo-4,5-dihydrofuran-2-acetate + CO2 in the cytoplasm. 4-carboxymuconolactone decarboxylase (EC 4.1.1.44), encoded by FC27_RS05660.

Methane metabolism
- D-arabino-6-Phospho-hex-3-ulose ⇌ D-Fructose 6-phosphate in the cytoplasm. 6-phospho-3-hexuloisomerase (EC 5.3.1.27), encoded by FC27_RS07470.

Phosphonate and phosphinate metabolism
- (2-Aminoethyl)phosphonate + Pyruvate → L-alanine + Phosphonoacetaldehyde in the cytoplasm. 2 aminoethylphosphonate pyruvate transaminase (EC 2.6.1.37), encoded by FC27_RS07805.

Glutathione metabolism
- L-cysteinylglycine + H2O → L-cysteine + Glycine in the cytoplasm. Alanyl Aminopeptidase (Cys-Gly) (EC 3.4.11.1, 3.4.11.2, 3.4.11.23, 3.4.13.-, 3.4.13.18), encoded by FC27_RS05240 or FC27_RS07230 or FC27_RS08140 or FC27_RS10070.
- L-cysteinylglycine + L-glutamate → Reduced glutathione + H2O in the cytoplasm. Gamma-glutamyltransferase (EC 2.3.2.2), no gene assigned.

Biotin metabolism
- Holocarboxylase (biotin covalent bound to Lys residue of apoC) + ATP + Bicarbonate ⇌ ADP + Carboxybiotin-carboxyl-carrier protein + H+ + phosphate in the cytoplasm. biotin-carboxyl-carrier-protein:carbon-dioxide ligase (ADP-forming) (EC 6.3.4.14), encoded by unknown gene and FC27_RS06295 and unknown gene and FC27_RS06290.

Drug metabolism
- Gemcitabine + H2O + H+ → 2,2-Difluorodeoxyuridine + Ammonium in the cytoplasm. Cytidine Deaminase (Gemcitabine), encoded by 1046598.4.175.peg.

Heparan sulfate degradation
- H2O + Lactulose → D-Fructose + D-Galactose in the cytoplasm. B-galactosidase (Lactulose), encoded by 1046598.4.1288_13.peg or 1046598.4.1289_14.peg.

Lipopolysaccharide biosynthesis
- glucosyl-galactosyl-glucosyl-inner core oligosaccharide lipid A + UDPglucose → glucosyl-glucosyl-galactosyl-glucosyl-inner core oligosaccharide lipid A + H+ + UDP in the cytoplasm. glucosyltransferase III (LPS core synthesis) (EC 2.4.1.-), encoded by FC27_RS08230.

tRNA Charging
- L-Glutamyl-tRNA(Glu) + H+ + NADPH → L-Glutamate 1-semialdehyde + NADP+ + tRNA (Glu) in the cytoplasm. glutamyl-tRNA reductase (EC 1.2.1.70), encoded by FC27_RS01960.
- ATP + L-glutamate + tRNA (Glu) → AMP + L-Glutamyl-tRNA(Glu) + Diphosphate in the cytoplasm. Glutamyl-tRNA synthetase (EC 6.1.1.17), encoded by FC27_RS07925.

Tetrahydrobiopterin metabolism
- GTP + H2O → 7,8-dihydroneopterin 3-triphosphate(4-) + Formate + H+ in the cytoplasm. GTP Cyclohydrolase I (EC 3.5.4.16), encoded by FC27_RS06060.

Others
- Malonate + H+ → Acetate + CO2 in the cytoplasm. Malonate decarboxylase (EC 4.1.1.89), encoded by unknown genes and FC27_RS03545 and FC27_RS03535 and FC27_RS03530 and FC27_RS03550.
- H2O + Peptide-L-methionine + Oxidized thioredoxin ⇌ Peptide-L-methionine (R)-S-oxide + Reduced thioredoxin in the cytoplasm. Peptide-methionine thioredoxin-disulfide S-oxidoreductase, encoded by FC27_RS00940.

Nitrogen metabolism
- Menaquinol 8 [cytoplasm] + 2 Nitric oxide [extracellular] ⇌ H2O [extracellular] + Menaquinone 8 [cytoplasm] + Nitrous oxide [extracellular]. Nitrous-oxide:(acceptor) oxidoreductase (NO-forming) (EC 1.7.2.5), encoded by FC27_RS08090.

Aminophosphonate metabolism
- H2O + Phosphonoacetaldehyde → Acetaldehyde + phosphate in the cytoplasm. phosphonoacetaldehyde hydrolase (EC 3.11.1.1), encoded by FC27_RS07800.

Oxidative phosphorylation
- H2O + Diphosphate → H+ + 2 phosphate in the cytoplasm. Inorganic Diphosphatase (EC 3.6.1.1), encoded by FC27_RS08895.

Lipoate metabolism
- ATP + Lipoate ⇌ lipoyl-AMP(1-) + Diphosphate in the cytoplasm. RE1944 (EC 2.3.1.65), encoded by FC27_RS08350 or FC27_RS05860 or FC27_RS01150 or FC27_RS01155.

Selenoamino acid metabolism
- ATP + H2O + Selenide → AMP + phosphate + Selenophosphate in the cytoplasm. Selenophosphate Synthase (EC 2.7.9.3), encoded by FC27_RS08455.

Nucleotide sugar metabolism
- dTDP-glucose(2-) → dTDP-4-dehydro-6-deoxy-alpha-D-glucose(2-) + H2O in the cytoplasm. DTDPglucose 4, 6-Dehydratase (EC 4.2.1.46), encoded by FC27_RS09520.

ROS detoxification
- Hydrogen peroxide + Reduced thioredoxin → 2 H2O + Oxidized thioredoxin in the cytoplasm. hydrogen peroxide reductase (thioredoxin) (EC 1.11.1.7), encoded by FC27_RS09325 or FC27_RS04415 or FC27_RS10870.
- 2 Hydrogen peroxide → 2 H2O + O2 in the cytoplasm. Hydrogen-Peroxide:Hydrogen-Peroxide Oxidoreductase Ec:1.11.1.6, encoded by FC27_RS06985.

Sulfur metabolism
- H+ + NADPH + Oxidized thioredoxin ⇌ NADP+ + Reduced thioredoxin in the cytoplasm. Thioredoxin reductase (EC 1.8.1.9), encoded by FC27_RS11005 or FC27_RS04410 or FC27_RS03620.

Tyrosine metabolism
- 2-Oxoglutarate + L-tyrosine ⇌ 3-(4-hydroxyphenyl)pyruvate + L-glutamate in the cytoplasm. Tyrosine Transaminase (EC 2.6.1.1, 2.6.1.5, 2.6.1.57, 2.6.1.9), encoded by FC27_RS07070 or FC27_RS07075 or FC27_RS03845 or FC27_RS03800 or FC27_RS09020 or FC27_RS07080 or (unknown gene and FC27_RS07455).